Cell wall organisation > cellulose > cellulose synthase complex (CSC) > microtubule-dependent CSC insertion > microtubule-interacting protein (CC)
Coffea canephora, MapMan bin assignment (PLAZA 5.0)

Identifier: 21.1.1.4.1
Parent bin: Cell wall organisation > cellulose > cellulose synthase complex (CSC) > microtubule-dependent CSC insertion

Genes assigned to this bin (2):
- Cc07_g06090
- Cc10_g04560
